L-serine biosynthesis in Penicillium solitum

Class: Amino-acid biosynthesis. Proteins placed by automatic annotation (unreviewed entries).

Sub-pathway: L-serine from 3-phospho-D-glycerate
Step 1 of 3: phosphoglycerate dehydrogenase (EC 1.1.1.95). Genes: PENSOL_c001G08474 (A0A1V6RQW2)
  (2R)-3-phosphoglycerate + NAD(+) = 3-phosphooxypyruvate + NADH + H(+) [RHEA:12641]
Step 1 of 3: phosphoglycerate dehydrogenase (EC 1.1.1.95); 2-oxoglutarate reductase (EC 1.1.1.399). Genes: PENSOL_c019G03734 (A0A1V6R2M2)
  (2R)-3-phosphoglycerate + NAD(+) = 3-phosphooxypyruvate + NADH + H(+) [RHEA:12641]
  (R)-2-hydroxyglutarate + NAD(+) = 2-oxoglutarate + NADH + H(+) [RHEA:49612]
Step 2 of 3: phosphoserine transaminase (EC 2.6.1.52). Genes: PENSOL_c072G02719 (A0A1V6QGZ3)
  O-phospho-L-serine + 2-oxoglutarate = 3-phosphooxypyruvate + L-glutamate [RHEA:14329]
  4-(phosphooxy)-L-threonine + 2-oxoglutarate = (R)-3-hydroxy-2-oxo-4-phosphooxybutanoate + L-glutamate [RHEA:16573]

Not placed at a step:
Other members. Genes: PENSOL_c014G04582 (A0A1V6R687)
